A KEGG organism pathway
Organism: Vanderwaltozyma polyspora (Eukaryotes > Fungi > Ascomycetes > Saccharomycetes)
Projected from a reference pathway through KEGG orthologs, so not all of it need apply to this organism.

Interactions and regulation (reference wiring, genes placed by orthology):
* Kpol_1033p30 [PAN2] binds Kpol_1057p18 [PAN3].
* Kpol_1032p49 [PABPC] activates Kpol_1057p18 [PAN3] by binding.
* Kpol_1032p49 [PABPC] activates Kpol_1028p8 [CNOT7_8].

Genes:
* Kpol_1035p6: hypothetical protein [K12584; EC 3.6.1.59]
* Kpol_1042p10: hypothetical protein [K12584; EC 3.6.1.59]
* Kpol_1015p4: hypothetical protein [K07573]
* Kpol_1005p15: hypothetical protein [K03679]
* Kpol_1014p28: hypothetical protein [K03681]
* Kpol_2001p52: hypothetical protein [K12586]
* Kpol_2002p50: hypothetical protein [K12586]
* Kpol_1026p19: hypothetical protein [K12587]
* Kpol_534p9: hypothetical protein [K12589]
* Kpol_1010p39: hypothetical protein [K11600]
* Kpol_473p23: hypothetical protein [K12590]
* Kpol_1051p10: hypothetical protein [K03678]
* Kpol_1043p42: hypothetical protein [K12585; EC 3.1.13.-]
* Kpol_1037p29: hypothetical protein [K12591; EC 3.1.13.-]
* Kpol_365p1: hypothetical protein [K12592]
* Kpol_1028p53: hypothetical protein [K12594]
* Kpol_1076p8: hypothetical protein [K03514; EC 2.7.7.19]
* Kpol_1020p21: hypothetical protein [K12596]
* Kpol_411p1: hypothetical protein [K12597]
* Kpol_538p1: hypothetical protein [K12597]
* Kpol_1035p20: hypothetical protein [K12598; EC 5.6.2.6]
* Kpol_1055p74: hypothetical protein [K12599; EC 5.6.2.6]
* Kpol_1050p112: hypothetical protein [K12600]
* Kpol_1050p22: hypothetical protein [K12601]
* Kpol_1040p14: hypothetical protein [K12603; EC 3.1.13.4]
* Kpol_1028p15: hypothetical protein [K12604]
* Kpol_458p1: hypothetical protein [K12604]
* Kpol_530p34: hypothetical protein [K12605]
* Kpol_1006p7: hypothetical protein [K12580]
* Kpol_1070p25: hypothetical protein [K12580]
* Kpol_411p17: hypothetical protein [K10643; EC 2.3.2.27]
* Kpol_1028p8: hypothetical protein [K12581]
* Kpol_1066p37: hypothetical protein [K12606]
* Kpol_1035p32: hypothetical protein [K12608]
* Kpol_2000p80: hypothetical protein [K12609]
* Kpol_1032p49: hypothetical protein [K13126]
* Kpol_1033p30: hypothetical protein [K12571; EC 3.1.13.4]
* Kpol_1057p18: hypothetical protein [K12572]
* Kpol_1014p33: hypothetical protein [K12612]
* Kpol_1048p23: hypothetical protein [K12613; EC 3.6.1.62]
* Kpol_2001p67: hypothetical protein [K12614; EC 5.6.2.7]
* Kpol_1056p31: hypothetical protein [K12615]
* Kpol_1028p33: hypothetical protein [K12617]
* Kpol_1006p9: hypothetical protein [K12618; EC 3.1.13.-]
* Kpol_541p40: hypothetical protein [K12618; EC 3.1.13.-]
* Kpol_473p8: hypothetical protein [K12619; EC 3.1.13.-]
* Kpol_1031p30: hypothetical protein [K12620]
* Kpol_1053p22: hypothetical protein [K12621]
* Kpol_1001p16: hypothetical protein [K12622]
* Kpol_1045p29: hypothetical protein [K12623]
* Kpol_526p26: hypothetical protein [K12624]
* Kpol_1062p15: hypothetical protein [K12625]
* Kpol_1048p2: hypothetical protein [K12626]
* Kpol_1010p42: hypothetical protein [K12627]
* Kpol_1050p87: hypothetical protein [K01689; EC 4.2.1.11]
* Kpol_260p5: hypothetical protein [K01689; EC 4.2.1.11]
* Kpol_1018p12: hypothetical protein [K00850; EC 2.7.1.11]
* Kpol_1050p72: hypothetical protein [K00850; EC 2.7.1.11]
* Kpol_1060p13: hypothetical protein [K00850; EC 2.7.1.11]
* Kpol_1012p1: hypothetical protein [K04043]
* Kpol_1061p31: hypothetical protein [K04043]
* Kpol_472p7: hypothetical protein [K04043]
* Kpol_1037p35: hypothetical protein [K04077; EC 5.6.1.7]
* Kpol_1037p59: hypothetical protein [K04077; EC 5.6.1.7]

The pathway described above: RNA degradation - Vanderwaltozyma polyspora
KEGG pathway vpo03018
Class: Genetic Information Processing > Folding, sorting and degradation

The correct processing, quality control and turnover of cellular RNA molecules are critical to many aspects in the expression of genetic information. In eukaryotes, two major pathways of mRNA decay exist and both pathways are initiated by poly(A) shortening of the mRNA. In the 5' to 3' pathway, this is followed by decapping which then permits the 5' to 3' exonucleolytic degradation of transcripts. In the 3' to 5' pathway, the exosome, a large multisubunit complex, plays a key role. The exosome exists in archaeal cells, too. In bacteria, endoribonuclease E, a key enzyme involved in RNA decay and processing, organizes a protein complex called degradosome. RNase E or R interacts with the phosphate-dependent exoribonuclease polynucleotide phosphorylase, DEAD-box helicases, and additional factors in the RNA-degrading complex.
